Clusters of the STRING functional association network
Organism: unicellular cyanobacterium
Each line gives the genes, then the name.

GCA_002110465_00917; GCA_002110465_01399; GCA_002110465_01855; GCA_002110465_02043; GCA_002110465_02072; GCA_002110465_02571; GCA_002110465_02573; GCA_002110465_02636; GCA_002110465_03062; GCA_002110465_03063; GCA_002110465_03113; GCA_002110465_03266; GCA_002110465_03318; GCA_002110465_03590; GCA_002110465_04203; GCA_002110465_04464; GCA_002110465_04600 -> Mixed, incl. Domain of unknown function (DUF1830), and Mo-dependent nitrogenase C-terminus
GCA_002110465_01855; GCA_002110465_02072; GCA_002110465_02571; GCA_002110465_02573; GCA_002110465_02636; GCA_002110465_03062; GCA_002110465_03063; GCA_002110465_03113; GCA_002110465_03318; GCA_002110465_04203; GCA_002110465_04464 -> Mixed, incl. Domain of unknown function (DUF1830), and Mo-dependent nitrogenase C-terminus
GCA_002110465_01855; GCA_002110465_02072; GCA_002110465_02571; GCA_002110465_02573; GCA_002110465_03113; GCA_002110465_04464 -> Mixed, incl. Tellurite resistance protein TerB, and Domain of unknown function (DUF1830)
GCA_002110465_02636; GCA_002110465_03062; GCA_002110465_03063; GCA_002110465_03318; GCA_002110465_04203 -> Mixed, incl. Domain of unknown function (DUF1830), and Mo-dependent nitrogenase C-terminus
GCA_002110465_00028; GCA_002110465_00304; GCA_002110465_00322; GCA_002110465_00522; GCA_002110465_00550; GCA_002110465_00552; GCA_002110465_00912; GCA_002110465_01264; GCA_002110465_01272; GCA_002110465_01354; GCA_002110465_01415; GCA_002110465_01417; GCA_002110465_01458; GCA_002110465_01460; GCA_002110465_01549; GCA_002110465_01558; GCA_002110465_01792; GCA_002110465_01835; GCA_002110465_01837; GCA_002110465_02010; GCA_002110465_02451; GCA_002110465_02976; GCA_002110465_03123; GCA_002110465_03175; GCA_002110465_03482; GCA_002110465_04404; GCA_002110465_04722; GCA_002110465_04724 -> Mostly uncharacterized, incl. AbrB-like transcriptional regulator, and Chlorophyll A-B binding protein
GCA_002110465_00028; GCA_002110465_00304; GCA_002110465_00322; GCA_002110465_00522; GCA_002110465_00550; GCA_002110465_00552; GCA_002110465_00912; GCA_002110465_01264; GCA_002110465_01354; GCA_002110465_01415; GCA_002110465_01558; GCA_002110465_01792; GCA_002110465_01835; GCA_002110465_01837; GCA_002110465_02010; GCA_002110465_02976; GCA_002110465_03123; GCA_002110465_03175; GCA_002110465_03482; GCA_002110465_04404; GCA_002110465_04722; GCA_002110465_04724 -> Mostly uncharacterized, incl. AbrB-like transcriptional regulator, and Chlorophyll A-B binding protein
GCA_002110465_00028; GCA_002110465_00322; GCA_002110465_00550; GCA_002110465_00552; GCA_002110465_01354; GCA_002110465_01415; GCA_002110465_01558; GCA_002110465_01792; GCA_002110465_01835; GCA_002110465_01837; GCA_002110465_02010; GCA_002110465_02976; GCA_002110465_03123; GCA_002110465_03175; GCA_002110465_04404; GCA_002110465_04724 -> Mixed, incl. AbrB-like transcriptional regulator, and Chlorophyll A-B binding protein
GCA_002110465_00322; GCA_002110465_01354; GCA_002110465_03123; GCA_002110465_04404; GCA_002110465_04724 -> Mixed, incl. AbrB-like transcriptional regulator, and Cytochrome c
GCA_002110465_00028; GCA_002110465_00550; GCA_002110465_00552; GCA_002110465_01792; GCA_002110465_02010; GCA_002110465_03175 -> Mixed, incl. AbrB-like transcriptional regulator, and Mo-dependent nitrogenase C-terminus
GCA_002110465_00304; GCA_002110465_00522; GCA_002110465_00912; GCA_002110465_01264; GCA_002110465_03482; GCA_002110465_04722 -> Mixed, incl. Antibiotic catabolic process, and Protein of unknown function (DUF3318)
GCA_002110465_00109; GCA_002110465_00181; GCA_002110465_00311; GCA_002110465_00413; GCA_002110465_00443; GCA_002110465_00698; GCA_002110465_00706; GCA_002110465_00707; GCA_002110465_00801; GCA_002110465_01049; GCA_002110465_01076; GCA_002110465_01397; GCA_002110465_01696; GCA_002110465_01749; GCA_002110465_01874; GCA_002110465_01914; GCA_002110465_01915; GCA_002110465_01916; GCA_002110465_02007; GCA_002110465_02045; GCA_002110465_02069; GCA_002110465_02134; GCA_002110465_02154; GCA_002110465_02843; GCA_002110465_03015; GCA_002110465_03105; GCA_002110465_03131; GCA_002110465_03152; GCA_002110465_04035; GCA_002110465_04050; GCA_002110465_04479; GCA_002110465_04502; GCA_002110465_04516; GCA_002110465_04517; GCA_002110465_04610 -> Mostly uncharacterized, incl. Nucleotide excision repair, and Light absorption
GCA_002110465_00109; GCA_002110465_00311; GCA_002110465_00413; GCA_002110465_00443; GCA_002110465_00698; GCA_002110465_00801; GCA_002110465_01049; GCA_002110465_01397; GCA_002110465_01696; GCA_002110465_01749; GCA_002110465_01874; GCA_002110465_01916; GCA_002110465_02007; GCA_002110465_02045; GCA_002110465_02069; GCA_002110465_02154; GCA_002110465_02843; GCA_002110465_03015; GCA_002110465_03105; GCA_002110465_03131; GCA_002110465_04035; GCA_002110465_04050; GCA_002110465_04479; GCA_002110465_04502; GCA_002110465_04516; GCA_002110465_04517; GCA_002110465_04610 -> Mostly uncharacterized, incl. Nucleotide excision repair, and Ycf66 protein N-terminus
GCA_002110465_00443; GCA_002110465_00698; GCA_002110465_00801; GCA_002110465_01397; GCA_002110465_01916; GCA_002110465_02007; GCA_002110465_02069; GCA_002110465_02154; GCA_002110465_02843; GCA_002110465_03015; GCA_002110465_03105; GCA_002110465_03131; GCA_002110465_04035; GCA_002110465_04502; GCA_002110465_04516; GCA_002110465_04517; GCA_002110465_04610 -> Mostly uncharacterized, incl. Domain of unknown function (DUF1816), and Domain of unknown function (DUF4335)
GCA_002110465_00443; GCA_002110465_00698; GCA_002110465_01397; GCA_002110465_01916; GCA_002110465_02007; GCA_002110465_02069; GCA_002110465_02154; GCA_002110465_03015; GCA_002110465_03105; GCA_002110465_03131; GCA_002110465_04035 -> Mostly uncharacterized, incl. Protein of unknown function (DUF1257), and Organelle assembly
GCA_002110465_00443; GCA_002110465_00698; GCA_002110465_01397; GCA_002110465_01916; GCA_002110465_02069; GCA_002110465_03105 -> Mixed, incl. Protein of unknown function (DUF1257), and N-acetyltransferase activity
GCA_002110465_00801; GCA_002110465_02843; GCA_002110465_04502; GCA_002110465_04516; GCA_002110465_04517; GCA_002110465_04610 -> Mixed, incl. Domain of unknown function (DUF1816), and Domain of unknown function (DUF4335)
GCA_002110465_00109; GCA_002110465_00311; GCA_002110465_01049; GCA_002110465_02045; GCA_002110465_04050; GCA_002110465_04479 -> Mixed, incl. Ycf66 protein N-terminus, and mRNA catabolic process
GCA_002110465_00181; GCA_002110465_00706; GCA_002110465_00707; GCA_002110465_02134; GCA_002110465_03152 -> Mixed, incl. Light absorption, and SnoaL-like domain
GCA_002110465_01410; GCA_002110465_01411; GCA_002110465_01536; GCA_002110465_01850; GCA_002110465_03153; GCA_002110465_03155 -> Mixed, incl. De novo CTP biosynthetic process, and Ribosomal large subunit binding
GCA_002110465_00693; GCA_002110465_00974; GCA_002110465_01302; GCA_002110465_01336; GCA_002110465_01871; GCA_002110465_02383; GCA_002110465_02384; GCA_002110465_02605; GCA_002110465_02948; GCA_002110465_04589 -> Mixed, incl. Protein of unknown function (DUF760), and TPR repeat
GCA_002110465_00693; GCA_002110465_01302; GCA_002110465_01336; GCA_002110465_01871; GCA_002110465_02605 -> Mixed, incl. Protein of unknown function (DUF760), and DNA-binding transcription factor activity
GCA_002110465_00741; GCA_002110465_00795; GCA_002110465_00819; GCA_002110465_01148; GCA_002110465_01185; GCA_002110465_01274; GCA_002110465_01597; GCA_002110465_01598; GCA_002110465_01599; GCA_002110465_02035; GCA_002110465_02286; GCA_002110465_03052; GCA_002110465_03053; GCA_002110465_03515; GCA_002110465_03725; GCA_002110465_03726; GCA_002110465_03727; GCA_002110465_03728; GCA_002110465_03729; GCA_002110465_03730; GCA_002110465_03731; GCA_002110465_04053; GCA_002110465_04297; GCA_002110465_04298; GCA_002110465_04299 -> Photosynthesis - antenna proteins
GCA_002110465_00795; GCA_002110465_00819; GCA_002110465_01274; GCA_002110465_01597; GCA_002110465_01598; GCA_002110465_01599; GCA_002110465_02035; GCA_002110465_02286; GCA_002110465_03052; GCA_002110465_03725; GCA_002110465_03726; GCA_002110465_03727; GCA_002110465_03728; GCA_002110465_03729; GCA_002110465_03730; GCA_002110465_03731; GCA_002110465_04053; GCA_002110465_04297; GCA_002110465_04298; GCA_002110465_04299 -> Photosynthesis - antenna proteins
GCA_002110465_00819; GCA_002110465_02035; GCA_002110465_02286; GCA_002110465_03052; GCA_002110465_03725; GCA_002110465_03726; GCA_002110465_03727; GCA_002110465_03728; GCA_002110465_03729; GCA_002110465_03730; GCA_002110465_03731; GCA_002110465_04053; GCA_002110465_04297; GCA_002110465_04298; GCA_002110465_04299 -> Phycobilisome
GCA_002110465_03726; GCA_002110465_03727; GCA_002110465_03728; GCA_002110465_03729; GCA_002110465_03730 -> CpcD/allophycocyanin linker domain, and Bile pigment
GCA_002110465_02035; GCA_002110465_04053; GCA_002110465_04297; GCA_002110465_04298; GCA_002110465_04299 -> Phycobilisome protein
GCA_002110465_01048; GCA_002110465_01162; GCA_002110465_01412; GCA_002110465_01737; GCA_002110465_01738; GCA_002110465_02938; GCA_002110465_02946; GCA_002110465_03050; GCA_002110465_03222; GCA_002110465_03809 -> Mixed, incl. Enzyme inhibitor activity, and Lipoprotein metabolic process
GCA_002110465_01048; GCA_002110465_01162; GCA_002110465_01412; GCA_002110465_02938; GCA_002110465_02946 -> Mixed, incl. Lipoprotein metabolic process
GCA_002110465_00266; GCA_002110465_00406; GCA_002110465_00705; GCA_002110465_00723; GCA_002110465_01083; GCA_002110465_01576; GCA_002110465_02087; GCA_002110465_02088; GCA_002110465_03189; GCA_002110465_03221; GCA_002110465_03545; GCA_002110465_04143; GCA_002110465_04220; GCA_002110465_04343; GCA_002110465_04551 -> Mostly uncharacterized, incl. Etoposide-induced protein 2.4 (EI24), and TamB, inner membrane protein subunit of TAM complex
GCA_002110465_00406; GCA_002110465_01576; GCA_002110465_02087; GCA_002110465_02088; GCA_002110465_03189; GCA_002110465_04343 -> Mostly uncharacterized, incl. Nitrogen metabolism
GCA_002110465_00266; GCA_002110465_01083; GCA_002110465_04143; GCA_002110465_04220; GCA_002110465_04551 -> Mixed, incl. Etoposide-induced protein 2.4 (EI24), and TamB, inner membrane protein subunit of TAM complex
GCA_002110465_00002; GCA_002110465_00082; GCA_002110465_00142; GCA_002110465_00178; GCA_002110465_00223; GCA_002110465_00262; GCA_002110465_00403; GCA_002110465_00438; GCA_002110465_00486; GCA_002110465_00726; GCA_002110465_00739; GCA_002110465_00860; GCA_002110465_01163; GCA_002110465_01201; GCA_002110465_01308; GCA_002110465_01321; GCA_002110465_01453; GCA_002110465_01521; GCA_002110465_01523; GCA_002110465_01532; GCA_002110465_01533; GCA_002110465_01602; GCA_002110465_01740; GCA_002110465_01750; GCA_002110465_01793; GCA_002110465_01847; GCA_002110465_01854; GCA_002110465_01870; GCA_002110465_02030; GCA_002110465_02171; GCA_002110465_02415; GCA_002110465_02417; GCA_002110465_02462; GCA_002110465_02517; GCA_002110465_02926; GCA_002110465_02934; GCA_002110465_02968; GCA_002110465_02969; GCA_002110465_02970; GCA_002110465_03006; GCA_002110465_03067; GCA_002110465_03192; GCA_002110465_03270; GCA_002110465_03640; GCA_002110465_03879; GCA_002110465_03928; GCA_002110465_04034; GCA_002110465_04147; GCA_002110465_04175; GCA_002110465_04333; GCA_002110465_04435; GCA_002110465_04477; GCA_002110465_04478 -> Mostly uncharacterized, incl. Domain of unknown function (DUF4327), and Dolichyl-phosphate-mannose-protein mannosyltransferase
GCA_002110465_00002; GCA_002110465_00082; GCA_002110465_00142; GCA_002110465_00178; GCA_002110465_00403; GCA_002110465_00438; GCA_002110465_00486; GCA_002110465_00726; GCA_002110465_01163; GCA_002110465_01201; GCA_002110465_01453; GCA_002110465_01521; GCA_002110465_01523; GCA_002110465_01532; GCA_002110465_01533; GCA_002110465_01854; GCA_002110465_01870; GCA_002110465_02030; GCA_002110465_02171; GCA_002110465_02415; GCA_002110465_02417; GCA_002110465_02926; GCA_002110465_02968; GCA_002110465_02969; GCA_002110465_02970; GCA_002110465_03270; GCA_002110465_03640; GCA_002110465_03879; GCA_002110465_04147; GCA_002110465_04175; GCA_002110465_04477; GCA_002110465_04478 -> Mostly uncharacterized, incl. Dolichyl-phosphate-mannose-protein mannosyltransferase, and Enzyme binding
GCA_002110465_00002; GCA_002110465_00082; GCA_002110465_00142; GCA_002110465_00178; GCA_002110465_00403; GCA_002110465_00438; GCA_002110465_00486; GCA_002110465_00726; GCA_002110465_01453; GCA_002110465_01523; GCA_002110465_01532; GCA_002110465_01533; GCA_002110465_01854; GCA_002110465_01870; GCA_002110465_02030; GCA_002110465_02171; GCA_002110465_02415; GCA_002110465_02417; GCA_002110465_02926; GCA_002110465_03270; GCA_002110465_03640; GCA_002110465_03879; GCA_002110465_04147; GCA_002110465_04175; GCA_002110465_04477; GCA_002110465_04478 -> Mostly uncharacterized, incl. Dolichyl-phosphate-mannose-protein mannosyltransferase, and Zinc-dependent metalloprotease
GCA_002110465_00002; GCA_002110465_00142; GCA_002110465_00403; GCA_002110465_00438; GCA_002110465_00486; GCA_002110465_00726; GCA_002110465_01523; GCA_002110465_01532; GCA_002110465_01533; GCA_002110465_01854; GCA_002110465_02030; GCA_002110465_02171; GCA_002110465_02926; GCA_002110465_03640; GCA_002110465_03879; GCA_002110465_04477; GCA_002110465_04478 -> Mostly uncharacterized, incl. Dolichyl-phosphate-mannose-protein mannosyltransferase, and Lysyltransferase activity
